Polyketide sugar unit biosynthesis - Sulfuriferula nivalis
KEGG pathway sniv00523
Organism: Sulfuriferula nivalis (Prokaryotes > Bacteria > Betaproteobacteria > Sulfuriferula)
Derived from the reference map by orthology, which does not show that the pathway is active here.
Only part of this genome's gene assignments is listed here.
Class: Metabolism > Metabolism of terpenoids and polyketides

## dTDP-L-Rha biosynthesis, Glc-1P => dTDP-L-Rha (module M00793, complete in this genome)
(1) D-Glucose 1-phosphate => dTDP-glucose. dTTP + D-Glucose 1-phosphate <=> Diphosphate + dTDP-glucose (R02328, EC 2.7.7.24). Catalysed by glucose-1-phosphate thymidylyltransferase: rfbA (SFSGTM_01970).
(2) dTDP-glucose => dTDP-4-oxo-6-deoxy-D-glucose. dTDP-glucose <=> dTDP-4-oxo-6-deoxy-D-glucose + H2O (R06513, EC 4.2.1.46). Catalysed by dTDP-glucose 4,6-dehydratase: rmlB_1 (SFSGTM_01980), rmlB_2 (SFSGTM_14660).
(3) dTDP-4-oxo-6-deoxy-D-glucose <=> dTDP-4-dehydro-beta-L-rhamnose (R06514, EC 5.1.3.13). Catalysed by dTDP-4-dehydrorhamnose 3,5-epimerase: rfbC (SFSGTM_01960).
(4) dTDP-4-dehydro-beta-L-rhamnose => dTDP-L-rhamnose. Reaction R02777.

## Modules complete in this genome
  dTDP-L-Rha biosynthesis, Glc-1P => dTDP-L-Rha (M00793)
